# Carbohydrate metabolism > sucrose metabolism > biosynthesis > cytosolic phosphoglucomutase

Organism: Daucus carota
Source: MapMan bin assignment (PLAZA 5.0)

Genes assigned to this bin (2):
- DCAR_023589
- DCAR_026791

Identifier: 3.1.2.5
Parent bin: Carbohydrate metabolism > sucrose metabolism > biosynthesis
